Bacterial chemotaxis - Halopiger xanaduensis
KEGG pathway hxa02030
Organism: Halopiger xanaduensis (Prokaryotes > Archaea > Methanobacteriota > Halopiger)
The steps and any description are KEGG's general ones. This genome's genes are matched to them by orthology.
Class: Cellular Processes > Cell motility

Chemotaxis is the process by which cells sense chemical gradients in their environment and then move towards more favorable conditions. In chemotaxis, events at the receptors control autophosphorylation of the CheA histidine kinase, and the phosphohistidine is the substrate for the response regulator CheY, which catalyzes the transfer of the phosphoryl group to a conserved aspartate. The resulting CheY-P can interact with the switch mechanism in the motor. This interaction causes a change in behavior, such as in direction or speed of rotation of flagella.

[Interactions and regulation (reference wiring, genes placed by orthology)]
* Halxa_2555 [cheA]/Halxa_3515 [cheA] activates Halxa_2553 [cheY]/Halxa_3516 [cheY] and Halxa_2554 [cheB]/Halxa_3514 [cheB] by phosphorylation.
* Halxa_2554 [cheB]/Halxa_3514 [cheB] activates and inhibits Halxa_0465 [mcp] group (Halxa_0465 [mcp], Halxa_1159 [mcp], Halxa_1225 [mcp], Halxa_1619 [mcp], Halxa_1653 [mcp], Halxa_1694 [mcp], Halxa_1816 [mcp], Halxa_2447 [mcp], Halxa_3510 [mcp], Halxa_3603 [mcp]) by demethylation.
* Halxa_0465 [mcp] group activates the complex of Halxa_2551 [cheW]/Halxa_2552 [cheW]/Halxa_3509 [cheW] + Halxa_2555 [cheA]/Halxa_3515 [cheA].
* Halxa_2553 [cheY]/Halxa_3516 [cheY] dissociates from Halxa_2556 [cheC]/Halxa_2557 [cheC]/Halxa_3517 [cheC].
* Halxa_2556 [cheC]/Halxa_2557 [cheC]/Halxa_3517 [cheC] binds Halxa_2084 [cheD]/Halxa_2558 [cheD].
* Halxa_2084 [cheD]/Halxa_2558 [cheD] activates Halxa_0465 [mcp] group.
* Halxa_2559 [cheR] activates and inhibits Halxa_0465 [mcp] group by methylation.

[Genes]
* Halxa_0465: methyl-accepting chemotaxis sensory transducer [K03406]
* Halxa_1159: methyl-accepting chemotaxis sensory transducer [K03406]
* Halxa_1225: methyl-accepting chemotaxis sensory transducer [K03406]
* Halxa_1619: methyl-accepting chemotaxis sensory transducer [K03406]
* Halxa_1653: methyl-accepting chemotaxis sensory transducer [K03406]
* Halxa_1694: methyl-accepting chemotaxis sensory transducer [K03406]
* Halxa_1816: methyl-accepting chemotaxis sensory transducer [K03406]
* Halxa_2447: methyl-accepting chemotaxis sensory transducer [K03406]
* Halxa_3510: methyl-accepting chemotaxis sensory transducer with Pas/Pac sensor [K03406]
* Halxa_3603: methyl-accepting chemotaxis sensory transducer [K03406]
* Halxa_2555: CheA signal transduction histidine kinase [K03407; EC 2.7.13.3]
* Halxa_3515: CheA signal transduction histidine kinase [K03407; EC 2.7.13.3]
* Halxa_2551: CheW domain protein [K03408]
* Halxa_2552: CheW protein [K03408]
* Halxa_3509: CheW protein [K03408]
* Halxa_2553: response regulator receiver protein [K03413]
* Halxa_3516: response regulator receiver protein [K03413]
* Halxa_2556: CheC, inhibitor of MCP methylation [K03410]
* Halxa_2557: CheC, inhibitor of MCP methylation [K03410]
* Halxa_3517: CheC, inhibitor of MCP methylation [K03410]
* Halxa_2554: response regulator receiver modulated CheB methylesterase [K03412; EC 3.1.1.61, 3.5.1.44]
* Halxa_3514: response regulator receiver modulated CheB methylesterase [K03412; EC 3.1.1.61, 3.5.1.44]
* Halxa_2084: CheD [K03411; EC 3.5.1.44]
* Halxa_2558: CheD [K03411; EC 3.5.1.44]
* Halxa_2559: MCP methyltransferase, CheR-type [K00575; EC 2.1.1.80]

[Compounds on the reference map, across all species]
L-Aspartate; Dipeptide; D-Ribose; D-Galactose; Maltose; Serine
